MapMan bin: Protein homeostasis > ubiquitin-proteasome system > ubiquitin-fold protein conjugation > ubiquitin conjugation (ubiquitylation) > polyubiquitination > Ubc13-Uev1 conjugating E2 complex > component Ubc13
Species: Cardamine hirsuta
Database: MapMan bin assignment (PLAZA 5.0)
Identifier: 19.2.2.1.5.1.1
Parent bin: Protein homeostasis > ubiquitin-proteasome system > ubiquitin-fold protein conjugation > ubiquitin conjugation (ubiquitylation) > polyubiquitination > Ubc13-Uev1 conjugating E2 complex

Genes assigned to this bin (3):
- CARHR155370
- CARHR165390
- CARHR285640
